Pathway: Cyanoamino acid metabolism - Thermococcus sibiricus
KEGG pathway tsi00460
Organism: Thermococcus sibiricus (Prokaryotes > Archaea > Methanobacteriota > Thermococcus)
Derived from the reference map by orthology, which does not show that the pathway is active here.
Class: Metabolism > Metabolism of other amino acids

## Reactions
- L-Asparagine => L-Aspartate. L-Asparagine + H2O <=> L-Aspartate + Ammonia (R00485, EC 3.5.1.1). Catalysed by L-asparaginase: TSIB_1676; L-asparaginase / beta-aspartyl-peptidase: TSIB_0276.
- Dhurrin => (S)-4-Hydroxymandelonitrile. Dhurrin + H2O <=> (S)-4-Hydroxymandelonitrile + beta-D-Glucose (R10035, EC 3.2.1.21). Catalysed by beta-glucosidase: TSIB_0580.
- Glycine <=> L-Serine. 5,10-Methylenetetrahydrofolate + Glycine + H2O <=> Tetrahydrofolate + L-Serine (R00945, EC 2.1.2.1). Catalysed by glycine hydroxymethyltransferase: TSIB_0622.
- Prunasin => Mandelonitrile. Prunasin + H2O <=> Mandelonitrile + D-Glucose (R02558, EC 3.2.1.21). Catalysed by beta-glucosidase: TSIB_0580.
- Amygdalin => Prunasin. Prunasin + D-Glucose <=> Amygdalin + H2O (R02985, EC 3.2.1.21). Catalysed by beta-glucosidase: TSIB_0580.
- Lotaustralin => (2R)-2-Hydroxy-2-methylbutanenitrile. Lotaustralin + H2O <=> (2R)-2-Hydroxy-2-methylbutanenitrile + beta-D-Glucose (R10039, EC 3.2.1.21). Catalysed by beta-glucosidase: TSIB_0580.
- Linamarin => Acetone cyanohydrin. Linamarin + H2O <=> Acetone cyanohydrin + beta-D-Glucose (R10040, EC 3.2.1.21). Catalysed by beta-glucosidase: TSIB_0580.

## Compounds on the reference map, across all species
Ammonia; Glycine; L-Aspartate; L-Serine; L-Phenylalanine; L-Tyrosine; L-Cysteine; L-Asparagine; L-Valine; Glutamate; L-Isoleucine; Formamide; Mandelonitrile; Prunasin; Hydrogen cyanide; Alanine; Linamarin; 3-Cyano-L-alanine; Acetone cyanohydrin; N-Hydroxy-L-tyrosine; (E)-2-Methylpropanal oxime; (S)-4-Hydroxymandelonitrile; (E)-4-Hydroxyphenylacetaldoxime; Dhurrin; 3-Aminopropiononitrile; gamma-Glutamyl-beta-cyanoalanine; alpha-Aminopropiononitrile; gamma-Amino-gamma-cyanobutanoate; gamma-Glutamyl-beta-aminopropiononitrile; Amygdalin; Lotaustralin; N,N-Dihydroxy-L-tyrosine; Phenylacetonitrile; (Z)-Phenylacetaldehyde oxime; (2R)-2-Hydroxy-2-methylbutanenitrile; (E)-2-Methylbutanal oxime; N-Hydroxy-L-phenylalanine; (E)-Phenylacetaldoxime; N,N-Dihydroxy-L-phenylalanine; N-Hydroxy-L-isoleucine; N,N-Dihydroxy-L-isoleucine; (Z)-2-Methylbutanal oxime; N-Hydroxy-L-valine; N,N-Dihydroxy-L-valine; (Z)-2-Methylpropanal oxime

## Related pathways
- Alanine, aspartate and glutamate metabolism; Glycine, serine and threonine metabolism; Cysteine and methionine metabolism; Valine, leucine and isoleucine biosynthesis; Tyrosine metabolism; Phenylalanine metabolism; beta-Alanine metabolism; Selenocompound metabolism; D-Amino acid metabolism; Glutathione metabolism; Nitrogen metabolism
